EMBL GEMs Desulfomicrobium escambiense DSM 10707: Pyruvate metabolism
Organism: Desulfomicrobium escambiense DSM 10707
7 reactions and 8 genes.
The model file names no subsystems; reactions are grouped by the subsystem or pathway that their identifiers have in BiGG, VMH, KEGG or MetaCyc, so a group may be only a fragment of its pathway.

- Acetate + ATP ⇌ Acetyl phosphate + ADP in the cytosol. Acetate kinase (EC 2.7.2.15), encoded by WP_028576055.1.
- Acetyl-CoA + Phosphate ⇌ Acetyl phosphate + CoA in the cytosol. Phosphotransacetylase (EC 2.3.1.8), encoded by WP_028576054.1 or WP_028578031.1.
- Acetate + ATP + CoA → Acetyl-CoA + AMP + Diphosphate in the cytosol. Acetyl-CoA synthetase (EC 6.2.1.1), encoded by WP_028577169.1.
- Acetate + Succinyl-CoA ⇌ Acetyl-CoA + Succinate in the cytosol. Succinyl-CoA:acetate CoA transferase (EC 2.8.3.18), no gene assigned.
- Ethanol + NAD+ ⇌ Acetaldehyde + H+ + NADH in the cytosol. Alcohol dehydrogenase (ethanol) (EC 1.1.1.71), encoded by WP_028576589.1 or WP_028578064.1.
- D-Lactate + NAD+ ⇌ H+ + NADH + Pyruvate in the cytosol. D-lactate dehydrogenase (EC 1.1.1.28), no gene assigned.
- CoA + Pyruvate → Acetyl-CoA + Formate in the cytosol. Pyruvate formate lyase (EC 2.3.1.54), encoded by WP_028577861.1 and WP_028577862.1.

Genes: WP_028576055.1, WP_028577169.1, WP_028576589.1, WP_028578064.1, WP_028577861.1, WP_028577862.1, WP_028576054.1, WP_028578031.1